UMP biosynthesis via salvage pathway in Myxococcus stipitatus DSM 14675

Class: Pyrimidine metabolism. Proteins placed by automatic annotation (unreviewed entries).

Sub-pathway: UMP from uracil
Step 1 of 1: uracil phosphoribosyltransferase (EC 2.4.2.9). Genes: upp (MYSTI_00099, L7TZQ9)
  UMP + diphosphate = 5-phospho-alpha-D-ribose 1-diphosphate + uracil [RHEA:13017]

Sub-pathway: UMP from uridine
Step 1 of 1: uridine/cytidine kinase (EC 2.7.1.48). Genes: udk (MYSTI_03793, L7UF74)
  uridine + ATP = UMP + ADP + H(+) [RHEA:16825]
  cytidine + ATP = CMP + ADP + H(+) [RHEA:24674]
